Organism: Panicum hallii
Source: MapMan bin assignment (PLAZA 5.0)

Genes assigned to this bin (1):
- Pahal.1G347800

MapMan bin: Secondary metabolism > terpenoids > methylerythritol phosphate (MEP) pathway > 2-C-methyl-D-erythritol 2,4-cyclodiphosphate synthase
Identifier: 9.1.2.6
Parent bin: Secondary metabolism > terpenoids > methylerythritol phosphate (MEP) pathway
